L-proline degradation into L-glutamate in Frigidibacter albus

Class: Amino-acid degradation. Proteins placed by automatic annotation (unreviewed entries).

Sub-pathway: L-glutamate from L-proline
Step 2 of 2: L-glutamate gamma-semialdehyde dehydrogenase (EC 1.2.1.88); proline dehydrogenase (EC 1.5.5.2). Genes: putA (GS660_05635, A0A6L8VG85)
  L-glutamate 5-semialdehyde + NAD(+) + H2O = L-glutamate + NADH + 2 H(+) [RHEA:30235]
  L-proline + a quinone = (S)-1-pyrroline-5-carboxylate + a quinol + H(+) [RHEA:23784]
